Organism: Rhizopus azygosporus. Proteins placed by automatic annotation (unreviewed entries).

Other members. Genes: CU097_002732 (A0A367KAG8)

Pathway: tetrahydrobiopterin biosynthesis (cofactor biosynthesis) in Rhizopus azygosporus.
